phytyl diphosphate biosynthesis

Organism: Lactuca sativa
Source: LettuceCyc enzyme list, placed on PMN pathways by enzyme name (computationally predicted pathway/genome database)

Reaction steps:
1. geranylgeranyl diphosphate + NADPH + H+ => dihydrogeranylgeranyl diphosphate + NADP+ (EC 1.3.1; RXN-7658)
   enzyme: geranylgeranyl diphosphate reductase, encoded by LSAT_1_V5_GN_4_108620, LSAT_1_V5_GN_4_108640, LSAT_1_V5_GN_5_19701, LSAT_1_V5_GN_4_108700, LSAT_1_V5_GN_4_108780, LSAT_1_V5_GN_4_82121
2. dihydrogeranylgeranyl diphosphate + NADPH + H+ => tetrahydrogeranylgeranyl diphosphate + NADP+ (EC 1.3.1; RXN-7659)
   enzyme: dihydrogeranylgeranyl diphosphate reductase, encoded by LSAT_1_V5_GN_4_108620, LSAT_1_V5_GN_4_108640, LSAT_1_V5_GN_5_19701, LSAT_1_V5_GN_4_108700, LSAT_1_V5_GN_4_108780, LSAT_1_V5_GN_4_82121
3. tetrahydrogeranylgeranyl diphosphate + NADPH + H+ => phytyl diphosphate + NADP+ (EC 1.3.1; RXN-7660)
   enzyme: tetrahydrogeranylgeranyl diphosphate reductase, encoded by LSAT_1_V5_GN_4_108620, LSAT_1_V5_GN_4_108640, LSAT_1_V5_GN_5_19701, LSAT_1_V5_GN_4_108700, LSAT_1_V5_GN_4_108780, LSAT_1_V5_GN_4_82121

Genes (6): LSAT_1_V5_GN_4_108620, LSAT_1_V5_GN_4_108640, LSAT_1_V5_GN_5_19701, LSAT_1_V5_GN_4_108700, LSAT_1_V5_GN_4_108780, LSAT_1_V5_GN_4_82121

Identifier: PWY-5063
Synonyms: phytyl pyrophosphate biosynthesis; phytyl-PP biosynthesis
Pathway class: Phytyl Diphosphate Biosynthesis
Part of: superpathway of phylloquinol biosynthesis
Linked pathways: phytyl diphosphate -> chlorophyll a biosynthesis I -> vitamin E biosynthesis (tocopherols) -> phylloquinol biosynthesis
Evidence in the reference record: author statement, computational
References: PMID 15568974

Summary (from the reference record of this pathway):
General information: The phytyl chain is an essential component in the structure of the diverse group of prenyllipids such as chlorophylls, tocopherols and phylloquinone [PMID 9492312]. The phytyl chain allows for the insertion of those compounds into the hydrophobic core of membranes such as the plastid membrane of chloroplasts and etioplasts. Two date, in the case of the formation of chlorophylls, two pathways of prenylation have been considered: a) the first concerns the prenylation of chlorophyllide a with geranylgeranyl diphosphate (GGPP) to form geranylgeranyl-chlorophyllide a, this latter being then converted through several successive steps of reduction to form chlorophyll a (see chlorophyll a biosynthesis II), and b) the second first converts geranylgeranyl diphosphate to phytyl diphosphate (phyPP, this pathway), this latter compound being prenylated to chlorophyllide a to form chlorophyll a. The former route was detected in plant etioplasts [PMID 7408876], whilst the second was reported in chloroplasts (where tocopherol [PMID 7447462] and phylloquinone [PMID 7274213] also appear to be using route of prenylation using preformed phyPP). Enzyme information: In Arabidopsis thaliana a multifunctional enzyme was shown to be able to catalyze the multiple reduction steps in both routes: GGPP to phyPP as well as GG-chlorophyllide a to chlorophyll a [PMID 9492312].
